S-methyl-5'-thioadenosine degradation I

Organism: Cajanus Cajan
Source: PigeonpeaCyc enzyme list, placed on PMN pathways by enzyme name (computationally predicted pathway/genome database)

Reaction steps:
1. S-methyl-5'-thioadenosine + H2O => 5-(methylsulfanyl)-D-ribose + adenine (EC 3.2.2.9, 3.2.2.16; METHYLTHIOADENOSINE-NUCLEOSIDASE-RXN)
   enzyme: 5'-methylthioadenosine nucleosidase, encoded by CAJAN_19024.1, CAJAN_19025.1, CAJAN_11063.1, CAJAN_12875.1, CAJAN_12876.1
2. ATP + 5-(methylsulfanyl)-D-ribose => H+ + ADP + S-methyl-5-thio-α-D-ribose 1-phosphate (EC 2.7.1.100; 5-METHYLTHIORIBOSE-KINASE-RXN)
   enzyme: MTR kinase, encoded by CAJAN_29588.1, CAJAN_07817.1

Genes (7): CAJAN_19024.1, CAJAN_19025.1, CAJAN_11063.1, CAJAN_12875.1, CAJAN_12876.1, CAJAN_29588.1, CAJAN_07817.1

Identifier: PWY-6754
Pathway class: S-methyl-5'-thioadenosine Degradation
Part of: L-methionine salvage cycle I (bacteria and plants); L-methionine salvage cycle II (plants)
Linked pathways: S-methyl-5'-thioadenosine -> spermine biosynthesis -> spermidine biosynthesis I
Evidence in the reference record: experimental
References: PMID 15557090

Summary (from the reference record of this pathway):
General Background S-methyl-5'-thioadenosine (MTA) is a side product in the biosynthesis of several important compounds. An important case is polyamine synthesis, where L-methionine is consumed through the utilization of S-adenosyl-L-methionine (SAM) in a reaction that releases MTA (see the pathway superpathway of polyamine biosynthesis II). MTA is a strong inhibitor of polyamine biosynthesis and transmethylation reactions, and its concentration needs to be tightly regulated. Another example is found in the pathogen Pseudomonas aeruginosa, where MTA is a by product in the synthesis of the autoinducer compounds PAI-1 and PAI-2 (see autoinducer AI-1 biosynthesis). To ensure that the pathways that produce MTA as a byproduct are not blocked, the organism must remove this compound. The most common way of achieving it is through the methionine salvage pathway, in which MTA is recycled through a series of reactions back to AMP and L-methionine. While the methionine salvage pathway is widely conserved, its initial steps, converting MTA to S-methyl-5-thio-α-D-ribose 1-phosphate, differ among microorganisms and plants (such as the bacteria Klebsiella pneumoniae [PMID 8694776] and Bacillus subtilis [PMID 12022921]), protozoans (such as Giardia intestinalis and Plasmodium falciparum [PMID 2854458]) and mammalian cells. The different routes employed by these organisms are described in the different pathways under S-methyl-5'-thioadenosine Degradation. About This Pathway This pathway is found mostly in bacteria and plants. In it MTA is degraded to S-methyl-5-thio-α-D-ribose 1-phosphate (MTRP) in two steps; MTA is initially cleaved to adenine and S-methyl-5-thio-D-ribose (MTR) by 5'-methylthioadenosine nucleosidase, followed by phosphorylation of MTR to MTRP by 5'-methylthioribose kinase.
